AGORA2 Enterococcus faecalis ERR2221203: Phenylalanine metabolism
Organism: Enterococcus faecalis ERR2221203
8 reactions and 8 genes.

1. 3-deoxy-D-arabino-heptulosonate 7-phosphate synthetase, EC 4.1.2.15
   D-Erythrose 4-phosphate + H2O + Phosphoenolpyruvate → 2-Dehydro-3-deoxy-D-arabino-heptonate 7-phosphate + phosphate  (cytosol)
   Genes: unknown genes and ERR2221203.contigs.RAST.CDS.2759

2. 3-dehydroquinate synthase, EC 4.2.3.4
   2-Dehydro-3-deoxy-D-arabino-heptonate 7-phosphate → 3-Dehydroquinate + phosphate  (cytosol)
   Genes: ERR2221203.contigs.RAST.CDS.2758

3. 3-dehydroquinate dehydratase, irreversible, EC 4.2.1.10
   3-Dehydroquinate → 3-Dehydroshikimate + H2O  (cytosol)
   Genes: ERR2221203.contigs.RAST.CDS.1591

4. shikimate dehydrogenase, EC 1.1.1.25
   3-Dehydroshikimate + H+ + NADPH ⇌ NADP+ + Shikimate  (cytosol)
   Genes: ERR2221203.contigs.RAST.CDS.2760

5. shikimate kinase, EC 2.7.1.71
   ATP + Shikimate → ADP + H+ + Shikimate 5-phosphate  (cytosol)
   Genes: ERR2221203.contigs.RAST.CDS.2754

6. 3-phosphoshikimate 1-carboxyvinyltransferase, EC 2.5.1.19
   Phosphoenolpyruvate + Shikimate 5-phosphate ⇌ 5-O-(1-Carboxyvinyl)-3-phosphoshikimate + phosphate  (cytosol)
   Genes: ERR2221203.contigs.RAST.CDS.2755

7. chorismate synthase, EC 4.2.3.5
   5-O-(1-Carboxyvinyl)-3-phosphoshikimate → chorismate + phosphate  (cytosol)
   Genes: ERR2221203.contigs.RAST.CDS.2757

8. prephenate dehydratase, EC 4.2.1.51
   H+ + Prephenate → CO2 + H2O + keto-phenylpyruvate  (cytosol)
   Genes: ERR2221203.contigs.RAST.CDS.2753